Pathway: Pentose phosphate pathway - Arthrobacter citreus
KEGG pathway acit00030
Organism: Arthrobacter citreus (Prokaryotes > Bacteria > Actinomycetota > Arthrobacter)
The steps and any description are KEGG's general ones. This genome's genes are matched to them by orthology.
Class: Metabolism > Carbohydrate metabolism

The pentose phosphate pathway is a process of glucose turnover that produces NADPH as reducing equivalents and pentoses as essential parts of nucleotides. There are two different phases in the pathway. One is irreversible oxidative phase in which glucose-6P is converted to ribulose-5P by oxidative decarboxylation, and NADPH is generated. The other is reversible non-oxidative phase in which phosphorylated sugars are interconverted to generate xylulose-5P, ribulose-5P, and ribose-5P. Phosphoribosyl pyrophosphate (PRPP) formed from ribose-5P is an activated compound used in the biosynthesis of histidine and purine/pyrimidine nucleotides. This pathway map also shows the Entner-Doudoroff pathway where 6-P-gluconate is dehydrated and then cleaved into pyruvate and glyceraldehyde-3P.

## Pentose phosphate pathway (Pentose phosphate cycle) (module M00004, complete in this genome)
(1) beta-D-Glucose 6-phosphate => D-Glucono-1,5-lactone 6-phosphate. beta-D-Glucose 6-phosphate + NADP+ <=> D-Glucono-1,5-lactone 6-phosphate + NADPH + H+ (R02736, EC 1.1.1.363, 1.1.1.49). Catalysed by glucose-6-phosphate 1-dehydrogenase: HPK19_05005, HPK19_05130. Alternatively: beta-D-Glucose 6-phosphate + NAD+ <=> D-Glucono-1,5-lactone 6-phosphate + NADH + H+ (R10907, EC 1.1.1.363). Catalysed by glucose-6-phosphate 1-dehydrogenase: HPK19_05005, HPK19_05130.
(2) D-Glucono-1,5-lactone 6-phosphate => 6-Phospho-D-gluconate. D-Glucono-1,5-lactone 6-phosphate + H2O <=> 6-Phospho-D-gluconate (R02035, EC 3.1.1.31). Catalysed by 6-phosphogluconolactonase: HPK19_05025, HPK19_05810.
(3) 6-Phospho-D-gluconate => D-Ribulose 5-phosphate. 6-Phospho-D-gluconate + NADP+ <=> D-Ribulose 5-phosphate + CO2 + NADPH + H+ (R01528, EC 1.1.1.44). Catalysed by 6-phosphogluconate dehydrogenase: gnd (HPK19_05015), gndA (HPK19_05125). Alternatively: 6-Phospho-D-gluconate + NAD+ <=> D-Ribulose 5-phosphate + CO2 + NADH + H+ (R10221, EC 1.1.1.343). Catalysed by 6-phosphogluconate dehydrogenase: gnd, gndA.
(4) D-Ribulose 5-phosphate <=> D-Xylulose 5-phosphate (R01529, EC 5.1.3.1). Catalysed by ribulose-phosphate 3-epimerase: HPK19_09715.
(5) From the product of step 3: D-Ribulose 5-phosphate <=> D-Ribose 5-phosphate. D-Ribose 5-phosphate <=> D-Ribulose 5-phosphate (R01056, EC 5.3.1.6). Catalysed by ribose 5-phosphate isomerase A: rpiA (HPK19_21045); ribose 5-phosphate isomerase B: rpiB (HPK19_17030).
(6) D-Ribose 5-phosphate + D-Xylulose 5-phosphate <=> Sedoheptulose 7-phosphate + D-Glyceraldehyde 3-phosphate. Sedoheptulose 7-phosphate + D-Glyceraldehyde 3-phosphate <=> D-Ribose 5-phosphate + D-Xylulose 5-phosphate (R01641, EC 2.2.1.1). Catalysed by transketolase: tkt (HPK19_05010), tkt (HPK19_07770).
(7) Sedoheptulose 7-phosphate + D-Glyceraldehyde 3-phosphate <=> D-Erythrose 4-phosphate + D-Fructose 6-phosphate (R08575, EC 2.2.1.2). Catalysed by transaldolase: fsa (HPK19_05020).
(8) D-Erythrose 4-phosphate + D-Xylulose 5-phosphate <=> D-Fructose 6-phosphate + D-Glyceraldehyde 3-phosphate. D-Fructose 6-phosphate + D-Glyceraldehyde 3-phosphate <=> D-Erythrose 4-phosphate + D-Xylulose 5-phosphate (R01067, EC 2.2.1.1). Catalysed by transketolase: tkt.
(9) D-Fructose 6-phosphate <=> alpha-D-Glucose 6-phosphate. alpha-D-Glucose 6-phosphate <=> D-Fructose 6-phosphate (R13199, EC 5.3.1.9). Catalysed by glucose-6-phosphate isomerase: HPK19_14945.
(10) alpha-D-Glucose 6-phosphate <=> beta-D-Glucose 6-phosphate (R02739, EC 5.3.1.9). Catalysed by glucose-6-phosphate isomerase: HPK19_14945.

## Formaldehyde assimilation, ribulose monophosphate pathway (module M00345, partly present)
(1) D-Ribulose 5-phosphate + Formaldehyde <=> D-arabino-Hex-3-ulose 6-phosphate. Reaction R05338. No gene is listed for this step.
(2) D-arabino-Hex-3-ulose 6-phosphate <=> D-Fructose 6-phosphate. Reaction R05339. No gene is listed for this step.
(3) D-Fructose 6-phosphate => D-Fructose 1,6-bisphosphate. ATP + D-Fructose 6-phosphate <=> ADP + D-Fructose 1,6-bisphosphate (R00756, EC 2.7.1.11). Catalysed by 6-phosphofructokinase 1: pfkA (HPK19_22765).
(4) D-Fructose 1,6-bisphosphate <=> D-Glyceraldehyde 3-phosphate. D-Fructose 1,6-bisphosphate <=> Glycerone phosphate + D-Glyceraldehyde 3-phosphate (R01068, EC 4.1.2.13). Catalysed by fructose-bisphosphate aldolase, class I: HPK19_14665; fructose-bisphosphate aldolase, class II: HPK19_17105.

## Further reactions
  2-Dehydro-3-deoxy-6-phospho-D-gluconate <=> D-Glyceraldehyde 3-phosphate + Pyruvate (R05605, EC 4.1.2.14). Catalysed by 2-dehydro-3-deoxyphosphogluconate aldolase / (4S)-4-hydroxy-2-oxoglutarate aldolase: HPK19_00530; 2-dehydro-3-deoxy-phosphogluconate aldolase: HPK19_13380.
  D-Ribose 5-phosphate <=> 5-Phospho-alpha-D-ribose 1-diphosphate. ATP + D-Ribose 5-phosphate <=> AMP + 5-Phospho-alpha-D-ribose 1-diphosphate (R01049, EC 2.7.6.1). Catalysed by ribose-phosphate pyrophosphokinase: HPK19_18170.
  2-Dehydro-3-deoxy-D-gluconate => 2-Dehydro-3-deoxy-6-phospho-D-gluconate. ATP + 2-Dehydro-3-deoxy-D-gluconate <=> ADP + 2-Dehydro-3-deoxy-6-phospho-D-gluconate (R01541, EC 2.7.1.45). Catalysed by 2-dehydro-3-deoxygluconokinase: HPK19_00525, HPK19_04775.
  D-Fructose 1,6-bisphosphate => D-Fructose 6-phosphate. D-Fructose 1,6-bisphosphate + H2O <=> D-Fructose 6-phosphate + Orthophosphate (R00762, EC 3.1.3.11). Catalysed by fructose-1,6-bisphosphatase II: glpX (HPK19_17095).
  alpha-D-Glucose 6-phosphate <=> beta-D-Fructose 6-phosphate (R02740, EC 5.3.1.9). Catalysed by glucose-6-phosphate isomerase: HPK19_14945.
  D-Gluconic acid => 6-Phospho-D-gluconate. ATP + D-Gluconic acid <=> ADP + 6-Phospho-D-gluconate (R01737, EC 2.7.1.12). Catalysed by gluconokinase: gntK (HPK19_22480).
  D-Ribose <=> D-Ribose 5-phosphate. ATP + D-Ribose <=> ADP + D-Ribose 5-phosphate (R01051, EC 2.7.1.15). Catalysed by ribokinase: HPK19_00555.
  alpha-D-Ribose 1-phosphate <=> D-Ribose 5-phosphate (R01057, EC 5.4.2.2, 5.4.2.7). Catalysed by phosphoglucomutase: HPK19_13620; phosphopentomutase: deoB (HPK19_02515).
  2-Deoxy-D-ribose 1-phosphate <=> 2-Deoxy-D-ribose 5-phosphate (R02749, EC 5.4.2.7). Catalysed by phosphopentomutase: deoB.
  2-Deoxy-D-ribose 5-phosphate <=> D-Glyceraldehyde 3-phosphate. 2-Deoxy-D-ribose 5-phosphate <=> D-Glyceraldehyde 3-phosphate + Acetaldehyde (R01066, EC 4.1.2.4). Catalysed by deoxyribose-phosphate aldolase: deoC (HPK19_01025), deoC (HPK19_17000).
  Deoxyribose <=> 2-Deoxy-D-ribose 5-phosphate. 2-Deoxy-D-ribose 5-phosphate + ADP <=> Deoxyribose + ATP (R02750, EC 2.7.1.15). Catalysed by ribokinase: HPK19_00555.
  D-Glucosaminate-6-phosphate => 2-Dehydro-3-deoxy-6-phospho-D-gluconate. D-Glucosaminate-6-phosphate <=> 2-Dehydro-3-deoxy-6-phospho-D-gluconate + Ammonia (R10408, EC 4.3.1.29). Catalysed by D-glucosaminate-6-phosphate ammonia-lyase: HPK19_13385.

## Modules complete in this genome
  Pentose phosphate pathway (Pentose phosphate cycle) (M00004)
  PRPP biosynthesis, ribose-5P => PRPP (M00005)
  Pentose phosphate pathway, oxidative phase, glucose-6P => ribulose-5P (M00006)
  Pentose phosphate pathway, non-oxidative phase, fructose-6P => ribose-5P (M00007)
